EMBL GEMs Dissulfuribacter thermophilus S69: Amino Acid Metabolism
Organism: Dissulfuribacter thermophilus S69
10 reactions and 5 genes.
The model file names no subsystems; reactions are grouped by the subsystem or pathway that their identifiers have in BiGG, VMH, KEGG or MetaCyc, so a group may be only a fragment of its pathway.

- Acetyl-CoA + H2O + Pyruvate => CoA + H+ + Citramalate in the cytosol. Citramalate synthase, encoded by WP_067615249.1.
- Citramalate <=> H2O + Citraconate in the cytosol. Citramalate dehydratase, no gene assigned.
- H2O + Citraconate <=> D-erythro-3-Methylmalate in the cytosol. 3-methylmalate hydratase (EC 4.2.1.35), no gene assigned.
- NAD+ + D-erythro-3-Methylmalate => H+ + NADH + 2-methyl-3-oxosuccinate in the cytosol. 3-methylmalate dehydrogenase (EC 1.1.1), no gene assigned.
- H+ + 2-methyl-3-oxosuccinate => 2-Oxobutanoate + CO2 in the cytosol. 2-methyl-3-oxosuccinate decarboxylation (EC 4.1.1.3), spontaneous (no gene).
- 2-Oxoglutarate + L-Glutamine + 2 H+ + Ferredoxin (reduced form 4:2) => 2 L-Glutamate + Ferredoxin (oxidized form 4:2) in the cytosol. Glutamate synthase (Ferredoxin), encoded by WP_067619071.1.
- N2-Acetyl-L-ornithine + L-Glutamate <=> N-Acetyl-L-glutamate + Ornithine in the cytosol. Ornithine transacetylase (EC 2.3.1.35), encoded by WP_083186525.1.
- ATP + CoA + 4-Hydroxyphenylacetate => AMP + Diphosphate + 4 Hydroxyphenylacetyl CoA C29H42N7O18P3S in the cytosol. Phenylacetate-CoA ligase (hydroxyphenylacetate) (EC 6.2.1.-), encoded by WP_067618877.1 or WP_067619906.1.
- ATP + CoA + Indole 3 acetate => AMP + Diphosphate + S-2-(indol-3-yl)acetyl-CoA in the cytosol. Phenylacetate-CoA ligase (indoleacetate), encoded by WP_067618877.1 or WP_067619906.1.
- L-Homoserine + O-Phospho-L-serine => O-Phospho-L-homoserine + L-Serine in the cytosol. Phosphoserine:homoserine phosphotransferase, no gene assigned.

Genes: WP_067615249.1, WP_067619071.1, WP_083186525.1, WP_067618877.1, WP_067619906.1